Triacylglycerol biosynthesis in Nocardioides soli

Class: Glycerolipid metabolism. Proteins placed by automatic annotation (unreviewed entries).

Member: diacylglycerol O-acyltransferase (EC 2.3.1.20). Genes: FHU40_001081 (A0A7W4VTC2), FHU40_001212 (A0A7W4VTE0)
  an acyl-CoA + a 1,2-diacyl-sn-glycerol = a triacyl-sn-glycerol + CoA [RHEA:10868]
